EMBL GEMs Vibrio anguillarum 775: Valine, leucine, and isoleucine metabolism
Organism: Vibrio anguillarum 775
16 reactions and 17 genes.
The model file names no subsystems; reactions are grouped by the subsystem or pathway that their identifiers have in BiGG, VMH, KEGG or MetaCyc, so a group may be only a fragment of its pathway.

1. Dihydroxy-acid dehydratase (2,3-dihydroxy-3-methylbutanoate), EC 4.2.1.9
   (R)-2,3-Dihydroxy-3-methylbutanoate → 3-Methyl-2-oxobutanoate + H2O  (cytosol)
   Genes: WP_013855561.1 or WP_013868428.1

2. 2-isopropylmalate synthase, EC 2.3.3.13
   3-Methyl-2-oxobutanoate + Acetyl-CoA + H2O → 3-Carboxy-3-hydroxy-4-methylpentanoate + CoA + H+  (cytosol)
   Genes: leuA [WP_013856011_1]

3. 2-isopropylmalate hydratase, EC 4.2.1.33
   2-Isopropylmaleate + H2O ⇌ 3-Carboxy-3-hydroxy-4-methylpentanoate  (cytosol)
   Genes: WP_013856008.1 and WP_013856009.1

4. Valine transaminase, EC 2.6.1.6
   2-Oxoglutarate + L-Valine ⇌ 3-Methyl-2-oxobutanoate + L-Glutamate  (cytosol)
   Genes: WP_010319931.1

5. Valine-pyruvate aminotransferase, EC 2.6.1.66
   3-Methyl-2-oxobutanoate + L-Alanine → Pyruvate + L-Valine  (cytosol)
   Genes: WP_013855570.1

6. 2-aceto-2-hydroxybutanoate synthase, EC 2.2.1.6
   2-Oxobutanoate + H+ + Pyruvate → (S)-2-Aceto-2-hydroxybutanoate + CO2  (cytosol)
   Genes: WP_013868130.1 or (ilvN [WP_010319822_1] and DD616_RS07245 [WP_013856017_1]) or (ilvM [WP_010319930_1] and ilvG [WP_017044151_1])

7. Ketol-acid reductoisomerase (2-Acetolactate), EC 1.1.1.86
   (S)-2-Aceto-2-hydroxybutanoate + H+ + NADPH ⇌ (R)-2,3-Dihydroxy-3-methylpentanoate + NADP+  (cytosol)
   Genes: ilvC [WP_013855650_1]

8. Dihydroxy-acid dehydratase (2,3-dihydroxy-3-methylpentanoate), EC 4.2.1.9
   (R)-2,3-Dihydroxy-3-methylpentanoate → (S)-3-Methyl-2-oxopentanoate + H2O  (cytosol)
   Genes: WP_013855561.1 or WP_013868428.1

9. Isoleucine transaminase, EC 2.6.1.42
   2-Oxoglutarate + L-Isoleucine ⇌ (S)-3-Methyl-2-oxopentanoate + L-Glutamate  (cytosol)
   Genes: WP_010319931.1

10. Leucine transaminase (irreversible), EC 2.6.1.67
   4-Methyl-2-oxopentanoate + L-Glutamate → 2-Oxoglutarate + L-Leucine  (cytosol)
   Genes: WP_010319931.1

11. Acetolactate synthase, EC 2.2.1.6
   H+ + 2 Pyruvate → (S)-2-Acetolactate + CO2  (cytosol)
   Genes: WP_013855759.1 or WP_013868130.1 or (ilvN [WP_010319822_1] and DD616_RS07245 [WP_013856017_1]) or (ilvM [WP_010319930_1] and ilvG [WP_017044151_1])

12. Ketol-acid reductoisomerase (2,3-dihydroxy-3-methylbutanoate), EC 1.1.1.86
   (R)-2,3-Dihydroxy-3-methylbutanoate + NADP+ ⇌ (S)-2-Acetolactate + H+ + NADPH  (cytosol)
   Genes: ilvC [WP_013855650_1]

13. 3-isopropylmalate dehydrogenase, EC 1.1.1.85
   3-Carboxy-2-hydroxy-4-methylpentanoate + NAD+ → 3-Carboxy-4-methyl-2-oxopentanoate + H+ + NADH  (cytosol)
   Genes: WP_013856010.1

14. 2-Oxo-4-methyl-3-carboxypentanoate decarboxylation, EC 1.1.1.85
   3-Carboxy-4-methyl-2-oxopentanoate + H+ → 4-Methyl-2-oxopentanoate + CO2  (cytosol)
   Genes: WP_013856010.1 (can also be spontaneous)

15. 3-isopropylmalate dehydratase, EC 4.2.1.33
   3-Carboxy-2-hydroxy-4-methylpentanoate ⇌ 2-Isopropylmaleate + H2O  (cytosol)
   Genes: WP_013856008.1 and WP_013856009.1

16. L-threonine deaminase, EC 4.3.1.19
   L-Threonine → 2-Oxobutanoate + Ammonium  (cytosol)
   Genes: WP_013855562.1 or DD616_RS11085 [WP_013856773_1]

Genes: WP_013868130.1, ilvN, DD616_RS07245, ilvM, ilvG, WP_013855759.1, WP_013855561.1, WP_013868428.1, WP_010319931.1, WP_013856010.1, WP_013856008.1, WP_013856009.1, leuA, ilvC, WP_013855562.1, DD616_RS11085, WP_013855570.1